# Lipid metabolism > phytosterol biosynthesis > plant sterol pathway > sterol delta14 reductase

Organism: Utricularia gibba
Source: MapMan bin assignment (PLAZA 5.0)

Genes assigned to this bin (1):
- unitig_27.g25398

Identifier: 5.5.1.3
Parent bin: Lipid metabolism > phytosterol biosynthesis > plant sterol pathway
